One subsystem of Gut microbiome atlas model msp_1377, a genome-scale metabolic model of Collinsella sp. UBA1690 (metagenomic species pangenome msp_1377): 16 reactions.
The model file names no subsystems; reactions are grouped by the subsystem or pathway that their identifiers have in BiGG, VMH, KEGG or MetaCyc, so a group may be only a fragment of its pathway.

1. Cytidine-5'-monophosphate phosphoribo(deoxyribo)hydrolase, EC 3.2.2.10
   H2O + CMP <-> ribose-5-phosphate + Cytosine  (cytosol)

2. ATP:CMP phosphotransferase, EC 2.7.4.14
   ATP + CMP <-> ADP + CDP  (cytosol)

3. UTP:ammonia ligase(ADP-forming), EC 6.3.4.2
   ATP + NH3 + UTP <-> ADP + Phosphate + CTP + 2 H+  (cytosol)

4. UTP:ammonia ligase(ADP-forming), EC 6.3.4.2
   H2O + ATP + L-Glutamine + UTP -> ADP + Phosphate + L-Glutamate + CTP + 2 H+  (cytosol)

5. Carbon-dioxide:L-glutamine amido-ligase (ADP-forming,, EC 6.3.5.5
   H2O + 2 ATP + L-Glutamine + H2CO3 -> 2 ADP + Phosphate + L-Glutamate + H+ + Carbamoylphosphate  (cytosol)

6. Carbamoyl-phosphate:L-aspartate carbamoyltransferase, EC 2.1.3.2
   L-Aspartate + Carbamoylphosphate -> Phosphate + 2 H+ + N-Carbamoyl-L-aspartate  (cytosol)

7. (S)-Dihydroorotate amidohydrolase, EC 3.5.2.3
   H2O + S-Dihydroorotate <-> H+ + N-Carbamoyl-L-aspartate  (cytosol)

8. Orotidine-5'-phosphate carboxy-lyase, EC 4.1.1.23
   H+ + Orotidylic acid <-> CO2 + UMP  (cytosol)

9. ATP:nucleoside-phosphate phosphotransferase, EC 2.7.4.4, 2.7.4.14, 2.7.4.22, 2.7.4.-
   ATP + UMP <-> ADP + UDP  (cytosol)

10. ATP:dTMP phosphotransferase, EC 2.7.4.12, 2.7.4.9
   ATP + dTMP <-> ADP + dTDP  (cytosol)

11. ATP:deoxyuridine 5'-phosphotransferase, EC 2.7.1.21
   ATP + Deoxyuridine -> ADP + dUMP  (cytosol)

12. deoxyuridine:orthophosphate 2-deoxy-D-ribosyltransferase, EC 2.4.2.1, 2.4.2.4, 2.4.2.23, 2.4.2.2
   Phosphate + H+ + Deoxyuridine <-> Uracil + deoxyribose-1-phosphate  (cytosol)

13. UMP:pyrophosphate phosphoribosyltransferase, EC 2.4.2.9
   Uracil + PRPP -> PPi + UMP  (cytosol)

14. Ribonucleotide reductase: UTP, EC 1.17.4.2
   UTP + trdrd -> H2O + dUTP + trdox  (cytosol)

15. dUTP nucleotidohydrolase, EC 3.6.1.19, 3.6.1.23
   H2O + dUTP -> PPi + dUMP  (cytosol)

16. TRDR, EC 1.6.4.5, 1.8.1.9
   NADP + trdrd -> NADPH + H+ + trdox  (cytosol)

Subsystem: Pyrimidine metabolism